Regulon: NAC2 targets
Species: Arabidopsis thaliana
Database: PlantRegMap
Transcription factor gene: AT3G15510

Targets with a motif in open or footprinted chromatin (250):
AT5G40690, AT2G18193, GRF8, AT2G45720, AT4G33170, AT4G40000, AT1G77350, AT5G14980, AT5G14495, AT2G35470, AT5G04550, AT4G08730, GAD5, CLE9, AT1G49140, AT5G66052, iPGAM1, SUN2, AT1G49150, AT1G76994, AT3G21781, CDL1, BAG2, AT4G22285, AT2G33855,
AT4G25090, AT2G34380, AT3G10320, U1A, AT2G31410, NAC010, AT1G03440, MYB45, NAC13, AT3G15359, EP1, DAZ2, AT1G17510, SUE4, RLP36, AT5G17190, AT4G02715, HLECRK, ZF3, AT3G06780, ftsh10, AT4G38560, PHB5, AT5G54450, ABCB4,
AT3G49340, DCF, AT2G41730, AT5G55150, AT3G57680, AT1G26410, AT2G24420, NDB2, AT5G08660, AT1G18382, AT5G02385, AT5G15390, AT5G60750, AT5G13140, PUB43, AT1G72760, AT1G23830, AT3G11780, ZCF37, DGAT3, CRF5, AT1G50930, CYP86C3, AT4G32060, PTAC16,
AT1G20750, AT4G38552, CRF3, AT5G38650, RHL41, NAC050, BCA5, AT3G09405, AT5G09770, AT1G02330, AT1G75870, MYB31, AT5G38610, CFM3A, AT5G24080, AT3G02590, AT1G35330, PGM, RVE8, DBR1, AT5G52490, AT1G11572, AT2G35480, AT3G53490, AT1G52330,
TH1, MYB121, ICK1, AT5G51530, AT1G07560, AT4G29930, AGC2-1, AT1G77340, XTH8, AT3G11800, GAPC1, AT1G14315, AT4G08740, AT3G26720, ATB' ALPHA, AT3G24570, UGT73C6, AT2G38823, NDA1, CSLB01, MIR158a, OWL1, AT3G01430, AT2G04050, AT4G26288,
WRKY18, AT1G17960, AT5G14110, AT3G51360, CYP76C2, MIR156h, AT5G24430, AT3G45730, AT1G24440, AT3G53980, PRXIIF, CRK5, AT3G01190, UGT74E2, AT3G45090, AT3G03060, AT5G14730, AT3G09020, AGL101, ORA47, SAR2, LBD31, AT5G25840, AT1G79910, AT3G25573,
AT1G69990, AT3G10680, AT1G07120, bZIP43, AT3G05193, SKIP5, AT5G58210, AT3G10750, AT5G61510, AT1G69630, NAT7, AT2G36540, PEN2, AT1G76360, AOX1A, AT5G18490, AT3G15040, AT3G54130, AT3G24580, AT5G58610, NAP7, AT1G59950, ABCA3, AT1G04990, AT5G06800,
FMO GS-OX4, AT5G53960, AT5G21080, AT2G30840, BRX, AT3G60410, AT4G35220, CAX7, AT3G59695, AT5G55980, NGA2, AT5G41780, CAX4, APX3, SPA3, AT2G18190, RCD1, AtRZ-1c, AT1G01453, ANAC087, AT5G65240, FHY1, MOL1, ABC4, OCT5,
AT4G27652, AT1G61540, VAG2, CYP86C2, AT1G17345, AT5G10340, AT1G17310, AT3G21790, AT1G07500, AT4G12735, AT2G41640, CER1, AT4G33970, GAE2, AT4G39530, AT5G40040, AT3G62850, IGMT1, AT1G65120, AT4G39670, AT1G51840, MEE23, AT5G23470, AT5G23340, ChiC,
OZF2, AT1G24430, AT4G28460, AT1G05240, AT2G29360, SAC52, AT2G32600, AT1G50100, AT3G46700, AT5G49350, AT1G20760, OFP17, PLAT1, AT4G27980, AT1G19690, AT2G18340, ATSAC1B, AT5G42290, SNC1, PAD2, AT5G59930, ABCG28, AT2G46995, CYP71B19, AT1G77730
